A KEGG organism pathway
Organism: Desulfosarcina alkanivorans (Prokaryotes > Bacteria > Thermodesulfobacteriota > Desulfosarcina)
Genes are placed on KEGG's reference pathway by orthology. The organism may not use every step.
Only part of this genome's gene assignments is listed here.

## Reactions
  L-Asparagine => L-Aspartate. L-Asparagine + H2O <=> L-Aspartate + Ammonia (R00485, EC 3.5.1.1). Catalysed by L-asparaginase: DSCA_27440.
  3-Cyano-L-alanine => gamma-Glutamyl-beta-cyanoalanine. 3-Cyano-L-alanine + L-Glutamate <=> gamma-Glutamyl-beta-cyanoalanine + H2O (R03970, EC 2.3.2.2). Catalysed by gamma-glutamyltranspeptidase / glutathione hydrolase: ggt (DSCA_17880), ywrD (DSCA_64560).
  3-Aminopropiononitrile => gamma-Glutamyl-beta-aminopropiononitrile. 3-Aminopropiononitrile + L-Glutamate <=> gamma-Glutamyl-beta-aminopropiononitrile + H2O (R03971, EC 2.3.2.2). Catalysed by gamma-glutamyltranspeptidase / glutathione hydrolase: ggt, ywrD.
  Glycine <=> L-Serine. 5,10-Methylenetetrahydrofolate + Glycine + H2O <=> Tetrahydrofolate + L-Serine (R00945, EC 2.1.2.1). Catalysed by glycine hydroxymethyltransferase: glyA (DSCA_30430).

The pathway described above: Cyanoamino acid metabolism - Desulfosarcina alkanivorans
KEGG pathway dalk00460
Class: Metabolism > Metabolism of other amino acids
